Organism: Helianthus annuus
Source: MapMan bin assignment (PLAZA 5.0)

Genes assigned to this bin (1):
- HanXRQChr01g0014971

MapMan bin: Photosynthesis > photophosphorylation > photosystem II > assembly > regulatory protein (Psb28)
Identifier: 1.1.1.3.9
Parent bin: Photosynthesis > photophosphorylation > photosystem II > assembly
